Pathway: Sulfur relay system - Centruroides sculpturatus (bark scorpion)
KEGG pathway cscu04122
Organism: Centruroides sculpturatus (bark scorpion) (Eukaryotes > Animals > other Arthropods > Chelicerates)
Projected from a reference pathway through KEGG orthologs, so not all of it need apply to this organism.
Class: Genetic Information Processing > Folding, sorting and degradation

Interactions and regulation (reference wiring, genes placed by orthology):
* 111638092 [CTU1] activates Ctu2.
* 111630463 [iscS] activates Uba4.
* Urm1 activates Uba4.
* 111620634 [MOCS2B] binds Uba4.

Genes:
* 111630463: cysteine desulfurase, mitochondrial-like [K04487; EC 2.8.1.7]
* Urm1 (111630036): ubiquitin-related modifier 1 homolog [K12161]
* Uba4 (111619526): adenylyltransferase and sulfurtransferase MOCS3-like [K11996; EC 2.7.7.80, 2.8.1.11]
* 111638092: cytoplasmic tRNA 2-thiolation protein 1-like [K14168; EC 2.7.7.-]
* Ctu2 (111641147): cytoplasmic tRNA 2-thiolation protein 2-like [K14169]
* 111620634: molybdopterin synthase catalytic subunit-like [K03635; EC 2.8.1.12]
